A KEGG organism pathway
Organism: Sutterella megalosphaeroides (Prokaryotes > Bacteria > Betaproteobacteria > Sutterella)
The steps and any description are KEGG's general ones. This genome's genes are matched to them by orthology.
Only part of this genome's gene assignments is listed here.

Interactions and regulation (reference wiring, genes placed by orthology):
* moaD binds SUTMEG_01200 [moeB].
* moaD activates moaE.
* iscS activates SUTMEG_01200 [moeB].

Genes:
* mnmA (SUTMEG_21110): tRNA-specific 2-thiouridylase MnmA [K00566; EC 2.8.1.13]
* moaE (SUTMEG_19130): molybdopterin converting factor subunit 2 [K03635; EC 2.8.1.12]
* moaD (SUTMEG_19140): sulfur-carrier protein [K03636]
* moaC (SUTMEG_00150): cyclic pyranopterin monophosphate synthase accessory protein [K03637; EC 4.6.1.17]
* moaA (SUTMEG_19070): cyclic pyranopterin monophosphate synthase [K03639; EC 4.1.99.22]
* iscS (SUTMEG_19960): cysteine desulfurase IscS [K04487; EC 2.8.1.7]
* SUTMEG_01200: molybdopterin biosynthesis protein MoeB [K21029; EC 2.7.7.80]

This pathway is Sulfur relay system - Sutterella megalosphaeroides.
KEGG pathway sutt04122
Class: Genetic Information Processing > Folding, sorting and degradation

Ubiquitin and ubiquitin-like proteins (Ubls) are signalling messengers that control many cellular functions, such as cell proliferation, apoptosis, and DNA repair. It is suggested that Ub-protein modification evolved from prokaryotic sulfurtransfer systems. Molybdenum cofactor (Moco) and thiamin are sulfur-containing cofactors whose biosynthesis includes a key sulfur transfer step that uses unique sulfur carrier proteins, MoaD and ThiS. Ubiquitin, MoaD, and ThiS are all structurally related proteins whose C-termini are activated through adenylation by homologous E1-like enzymes. s2T biosynthesis may share similar chemistry with Moco and thiamin synthesis. In Saccharomyces cerevisiae, Urm1 and Uba4 function as part of a ubl protein conjugation system, though they have sequence homology to bacterial sulfur-transfer enzymes and the ability to function in sulfur transfer.
